Regulon: OBART10G00630 targets (part 4 of 5)
Species: Oryza barthii
Database: PlantRegMap
Method: promoter scan with the factor's binding motif, no further support

Genes with the motif in their promoter, continued:
OBART01G25130, OBART11G02130, EPlOBAG00000000200, OBART12G17440, OBART01G18950, OBART01G42780, OBART05G04590, OBART09G16800, OBART03G34440, OBART09G15140, OBART02G21300, OBART05G04330, OBART11G01800, OBART11G22720, OBART08G02730, OBART07G16290, OBART08G04120, OBART12G01530, OBART07G01600, OBART03G09710, OBART08G02960, OBART12G06500, OBART10G07680, OBART11G20320, OBART04G15840,
OBART01G34350, OBART08G16250, OBART12G16670, OBART06G00820, OBART01G33350, OBART12G09740, OBART10G02910, EPlOBAG00000001322, OBART07G13920, OBART11G15660, OBART12G14900, OBART03G40920, OBART04G05140, OBART03G18990, EPlOBAG00000002009, OBART11G06140, OBART01G19970, OBART07G12290, OBART03G18550, OBART02G30110, OBART02G09040, OBART08G19760, OBART10G18600, OBART07G10730, OBART08G10960,
OBART08G04670, OBART12G00470, OBART02G01020, OBART03G22900, OBART06G11940, OBART10G00260, OBART01G04640, OBART02G28370, OBART01G13810, OBART01G30060, OBART04G06930, OBART03G08210, OBART06G24000, OBART08G13180, OBART07G04000, OBART09G12010, OBART02G14230, OBART06G06840, OBART02G01760, OBART02G27120, OBART11G20110, OBART02G15570, OBART05G05300, OBART08G22830, OBART08G11800,
OBART08G12410, OBART08G06310, OBART09G18150, OBART03G13600, OBART12G20300, EPlOBAG00000001970, OBART11G09180, OBART04G25580, OBART03G35070, OBART08G04610, OBART11G21810, OBART05G07990, OBART02G34660, OBART06G23490, OBART08G06890, OBART04G24080, OBART06G16920, OBART06G16300, OBART06G12930, OBART07G08360, OBART04G24160, OBART06G01570, OBART12G13240, OBART01G36940, OBART10G10600,
OBART02G01630, OBART03G07630, OBART04G13450, OBART06G03830, OBART01G41390, OBART02G02030, OBART08G15270, OBART11G09360, OBART06G03990, OBART05G23480, OBART11G07160, OBART01G16320, OBART01G00180, OBART03G12710, OBART07G09490, OBART05G24550, EPlOBAG00000001211, OBART01G28920, OBART10G17090, OBART06G25570, OBART09G12460, OBART01G42290, OBART07G06260, OBART08G02100, OBART03G01980,
OBART06G23400, OBART11G04620, OBART08G22900, OBART11G17580, OBART10G08540, OBART09G11730, OBART08G01620, OBART03G26510, OBART02G14920, OBART02G06330, OBART06G20360, OBART04G10540, OBART02G30310, OBART10G13570, OBART03G16010, OBART05G09560, OBART04G06600, OBART08G13770, OBART01G25090, OBART01G34130, OBART04G23800, OBART05G19470, OBART02G09080, OBART01G45500, OBART02G37660,
OBART01G03290, OBART02G01320, OBART03G07300, EPlOBAG00000001735, OBART04G11600, OBART07G21410, OBART07G11410, OBART03G19410, OBART05G26970, OBART01G34050, OBART04G12550, OBART01G11730, OBART06G13090, OBART11G16610, OBART06G10630, OBART02G07690, OBART01G18230, OBART06G08320, OBART07G11140, OBART02G05710, OBART12G08490, OBART03G19880, OBART08G20490, OBART11G03250, OBART12G08110,
OBART07G03490, OBART02G20190, OBART05G11630, OBART01G34490, OBART04G11820, OBART01G01730, OBART09G13890, OBART10G04090, OBART11G07680, OBART11G19110, OBART04G00310, OBART06G27480, OBART05G02690, OBART01G20950, OBART03G22990, OBART07G04900, OBART03G41550, OBART07G15150, OBART02G27440, OBART07G02490, OBART07G22000, OBART09G16960, EPlOBAG00000000499, OBART03G21350, OBART07G02200,
OBART07G16200, OBART03G21180, OBART04G02230, OBART09G13210, OBART12G06750, OBART06G05600, OBART01G29160, OBART01G30690, OBART11G05810, OBART07G18230, OBART06G20510, OBART01G24680, OBART04G30140, OBART04G29110, OBART02G26140, OBART01G15350, OBART02G26810, OBART01G06800, OBART04G09420, OBART08G13380, OBART02G31780, OBART03G14700, OBART03G08030, OBART03G36800, OBART01G19850,
OBART07G22800, OBART07G26490, OBART10G06780, OBART07G06700, OBART07G19620, OBART12G00530, OBART07G13290, OBART11G08520, OBART06G13340, OBART09G18330, OBART03G36650, OBART11G07560, EPlOBAG00000002187, OBART12G07590, OBART05G22310, OBART04G18640, OBART10G08900, OBART01G00220, OBART11G07700, OBART02G24020, OBART01G45440, OBART01G31550, OBART06G24800, OBART08G23950, EPlOBAG00000002473,
OBART02G37200, OBART03G40900, OBART05G04790, OBART05G25630, OBART11G08340, OBART04G22190, OBART02G05030, OBART01G39760, OBART09G14820, OBART01G03050, OBART02G11110, OBART02G35890, OBART02G05230, OBART07G01560, OBART11G15220, OBART10G11820, OBART09G04420, OBART01G09540, OBART01G14930, OBART10G12820, OBART04G29680, OBART02G09340, OBART01G24490, OBART02G33350, OBART01G31700,
OBART04G23560, OBART08G18860, OBART06G08120, OBART10G14450, OBART08G04600, OBART04G15600, OBART05G02570, OBART03G26630, OBART01G26860, OBART07G23540, OBART08G15820, OBART10G03350, OBART07G06950, OBART03G07550, OBART01G01810, OBART05G02440, OBART01G26580, OBART03G12080, OBART02G04630, OBART09G10250, OBART02G13300, OBART01G19560, OBART05G20820, OBART04G19760, OBART10G14980,
OBART10G01560, OBART03G07330, OBART05G25980, OBART11G17250, OBART08G16880, OBART09G17480, OBART02G37130, OBART12G13640, OBART02G18970, OBART03G25490, OBART08G09370, OBART02G33050, OBART05G19090, OBART06G01800, OBART03G30980, OBART07G27140, OBART12G07670, OBART10G12920, OBART08G20810, OBART03G06300, OBART03G27110, OBART03G29320, OBART05G03520, OBART05G06690, OBART12G04250,
OBART07G13250, OBART02G14580, EPlOBAG00000002537, OBART05G02600, OBART02G37640, OBART01G11000, OBART06G21520, OBART10G17160, OBART02G15600, OBART07G26210, OBART04G02560, OBART09G19880, OBART04G10460, OBART03G07310, OBART12G19700, OBART05G10940, EPlOBAG00000000316, OBART06G07730, OBART10G19840, OBART05G03240, OBART01G18280, OBART06G17120, OBART01G23980, OBART12G20040, OBART06G18310,
OBART02G14910, OBART03G22830, OBART07G01340, OBART03G25010, OBART09G16620, OBART01G10130, OBART08G22260, OBART02G21410, OBART01G10760, OBART07G00690, OBART11G08550, EPlOBAG00000001111, OBART09G15290, OBART07G25080, OBART04G18420, OBART09G00570, OBART01G02160, OBART01G02070, OBART08G16430, EPlOBAG00000000268, OBART09G04510, OBART08G16050, OBART11G10010, OBART08G14840, OBART05G01960,
OBART01G18610, OBART03G20700, OBART10G02860, EPlOBAG00000000248, OBART01G33370, OBART11G10730, OBART05G19800, OBART03G32710, OBART05G24830, OBART06G13470, OBART01G16110, OBART01G15420, OBART02G06110, OBART11G16870, OBART04G26060, OBART01G30260, OBART04G25060, OBART02G19360, OBART12G14700, OBART12G18630, OBART04G04540, OBART02G01180, OBART01G34000, OBART03G09410, OBART07G14480,
OBART05G11370, OBART02G32660, OBART08G08610, OBART03G30470, OBART12G08900, OBART09G13290, OBART05G02130, OBART07G23920, OBART02G07680, OBART01G05920, OBART10G03330, OBART02G31360, OBART08G11360, OBART01G10450, OBART04G19910, OBART03G00330, OBART09G17620, OBART05G22440, OBART05G20870, OBART12G07250, OBART08G14970, OBART06G27740, OBART01G01220, OBART08G13320, OBART06G06510,
OBART12G19230, OBART04G25920, OBART11G00560, OBART04G15380, OBART02G32020, OBART04G30150, OBART05G24450, OBART03G37780, OBART03G25140, OBART10G08710, OBART04G26590, OBART05G24920, OBART05G12300, OBART06G05440, EPlOBAG00000000244, OBART11G08840, OBART04G08880, OBART06G27180, OBART01G13890, OBART05G05720, OBART01G20470, EPlOBAG00000001291, OBART06G05700, OBART09G02290, OBART09G17250,
OBART03G17560, OBART07G13160, OBART03G02170, OBART01G42050, OBART07G22500, OBART11G03690, OBART02G37850, OBART12G18320, OBART02G26700, EPlOBAG00000000343, OBART02G29490, OBART07G07670, OBART03G28100, OBART06G25180, OBART04G12000, OBART09G10940, OBART04G13570, OBART05G00460, OBART01G00880, OBART03G08300, OBART02G35050, OBART06G25940, EPlOBAG00000000618, OBART11G22940, OBART02G01140,
OBART06G28230, OBART10G09450, OBART06G20300, OBART03G13760, OBART01G07160, OBART10G08960, OBART10G16110, OBART12G15820, OBART07G20010, OBART03G12560, OBART03G14140, OBART03G28370, OBART05G19100, OBART08G15300, OBART01G37660, OBART01G16430, OBART10G02150, OBART05G19410, EPlOBAG00000001953, OBART08G21800, OBART02G04900, OBART11G05010, OBART12G06220, OBART11G06860, OBART02G17330,
OBART10G08890, OBART11G04500, OBART07G20180, OBART08G17960, OBART03G06330, OBART02G31880, EPlOBAG00000002308, OBART11G23660, OBART02G32040, OBART11G18610, OBART06G18470, OBART01G15550, OBART06G02880, OBART12G17010, OBART12G15360, OBART04G14100, OBART09G16530, OBART10G16630, OBART05G27770, OBART07G09440, OBART12G17680, OBART01G09870, OBART02G20390, OBART07G01350, OBART10G07340,
OBART08G17480, OBART01G29860, OBART07G21220, OBART01G03790, EPlOBAG00000000687, OBART02G29470, OBART09G10140, EPlOBAG00000002762, OBART05G17850, OBART02G22490, OBART01G34630, OBART02G13790, OBART06G24730, OBART12G14440, OBART06G22250, OBART01G06740, OBART03G04180, OBART10G10790, OBART07G19760, EPlOBAG00000000856, OBART06G12170, OBART02G06630, OBART04G00120, OBART03G18310, OBART03G11480,
OBART06G20530, OBART12G01170, OBART07G18530, OBART10G01580, OBART08G04110, OBART03G11660, OBART01G18980, OBART09G01880, OBART03G13860, OBART07G17830, OBART06G27870, OBART11G17970, OBART12G14180, OBART06G06430, OBART02G11130, NBP35, OBART02G19630, OBART05G22130, OBART09G05640, OBART02G15230, OBART02G28670, OBART02G29150, OBART11G10690, OBART01G42250, OBART06G04850,
OBART03G20460, OBART05G10540, OBART08G15420, OBART01G16350, OBART06G02420, OBART08G18390, OBART08G12680, OBART03G32050, OBART08G11520, OBART11G07570, OBART10G18420, OBART11G14790, OBART06G26550, OBART04G21930, OBART01G34740, OBART06G21630, OBART07G25620, OBART03G20000, OBART04G25970, OBART10G09540, OBART11G17140, OBART10G17860, OBART09G11650, OBART02G10960, OBART03G34200,
OBART01G15310, OBART05G19600, OBART03G18450, OBART09G14290, OBART02G36730, OBART08G19430, OBART01G18520, OBART03G08510, OBART01G44610, OBART04G02390, OBART01G01280, OBART01G06390, OBART03G23950, OBART09G20130, OBART03G36560, OBART10G02890, OBART03G14130, OBART01G15770, OBART08G20320, OBART03G00670, OBART08G15490, OBART01G37760, OBART01G05230, OBART02G37440, OBART07G15660,
OBART03G33990, OBART02G06650, OBART05G06990, OBART08G21030, OBART05G09190, OBART12G15090, OBART05G18030, OBART11G19320, OBART10G14540, OBART01G21660, OBART05G21700, OBART06G00310, OBART12G09040, OBART08G03420, OBART02G09740, OBART05G00940, OBART07G23150, OBART08G12340, OBART04G08330, OBART05G20190, OBART01G35030, OBART04G04760, OBART04G14120, OBART06G03600, OBART07G26010,
OBART01G30560, OBART04G06300, OBART02G23330, OBART11G22640, OBART06G04500, OBART02G07950, OBART01G09960, OBART08G10030, OBART05G04210, OBART04G00150, EPlOBAG00000000099, OBART12G11690, OBART01G06900, OBART05G11550, OBART05G14200, OBART07G21490, OBART12G06960, OBART10G15580, OBART09G04450, OBART02G27580, OBART01G21260, EPlOBAG00000002461, OBART09G17960, OBART12G12770, EPlOBAG00000001989,
OBART05G08250, OBART01G24120, OBART02G14830, OBART03G41890, OBART03G34590, OBART06G17810, OBART04G30370, OBART02G29410, OBART11G14750, OBART11G01250, OBART07G15620, OBART11G23570, OBART11G08230, OBART03G00760, OBART06G13680, OBART08G18140, OBART02G04980, OBART03G17850, OBART06G10360, OBART04G18280, OBART11G01480, EPlOBAG00000000406, EPlOBAG00000000646, OBART02G00430, OBART05G21050,
OBART12G08550, OBART02G22590, OBART07G20430, OBART01G05720, OBART02G31330, OBART12G01470, OBART03G11130, OBART02G32000, OBART02G06020, OBART01G05680, OBART08G00170, OBART01G08800, OBART09G12440, OBART12G18710, OBART10G09180, OBART01G43000, OBART11G00760, OBART08G04410, OBART12G08560, OBART09G02880, OBART05G07630, OBART10G12610, OBART02G07170, OBART06G23980, OBART09G00350,
OBART08G07360, OBART08G09790, OBART01G17110, OBART08G07140, OBART07G25240, OBART01G02190, EPlOBAG00000001991, OBART08G23250, OBART08G04450, OBART05G10390, OBART04G04350, OBART02G32410, OBART11G01510, OBART10G14990, OBART06G24170, OBART04G04830, OBART02G23740, OBART03G14210, OBART02G36600, OBART09G15020, OBART01G29430, OBART01G02800, OBART11G13770, OBART11G04230, OBART02G01750,
OBART03G28130, OBART03G16490, OBART02G13070, OBART07G00090, OBART01G21400, OBART01G27250, OBART01G13070, OBART12G18070, OBART02G35470, OBART03G19300, OBART04G28110, OBART05G10370, OBART09G08050, OBART01G40760, OBART11G21610, OBART04G22360, OBART02G03070, OBART09G04840, OBART12G07800, OBART04G27990, OBART04G29490, OBART03G18040, OBART10G12260, OBART02G05990, OBART06G02350,
OBART01G28590, EPlOBAG00000000678, OBART08G01610, OBART08G20560, OBART10G14040, OBART01G42450, OBART01G16390, OBART03G36770, OBART01G11630, OBART03G40000, OBART01G06360, OBART11G02390, OBART06G12890, OBART06G17050, OBART02G20160, OBART10G18020, EPlOBAG00000000350, OBART11G12880, OBART02G35620, OBART04G16560, OBART08G09840, OBART09G11590, OBART05G12280, OBART02G00360, OBART01G42570,
OBART01G17900, OBART10G18840, OBART08G00130, OBART04G09100, EPlOBAG00000000394, OBART03G26550, OBART07G21720, OBART01G33450, OBART05G00980, OBART07G26990, OBART03G36370, OBART06G00680, OBART10G11680, OBART12G01860, OBART03G08560, OBART06G23030, OBART10G13320, OBART03G07610, OBART02G07250, OBART07G14840, OBART11G15390, OBART06G16780, OBART03G31020, OBART10G18730, OBART08G21150,
OBART08G14330, OBART03G32690, OBART10G05950, OBART04G28670, OBART02G31650, EPlOBAG00000001068, OBART07G19200, OBART02G19250, OBART01G45700, OBART08G03060, OBART09G03430, OBART01G07060, OBART01G26080, OBART03G27970, EPlOBAG00000002152, OBART06G13440, OBART06G22150, OBART09G06390, OBART05G27870, OBART07G13660, OBART07G13950, OBART04G12050, OBART06G25840, OBART10G15320, OBART06G21890,
OBART05G05140, OBART08G19140, OBART02G13670, OBART01G38830, OBART03G08000, OBART01G12750, OBART07G25810, OBART01G42720, EPlOBAG00000000448, OBART07G01090, OBART01G27890, OBART08G11650, OBART12G02770, OBART01G09100, OBART02G23640, OBART10G18230, OBART02G05740, OBART02G15330, OBART05G08670, OBART02G38110, OBART02G27590, OBART09G07870, OBART06G20180, OBART07G05180, OBART10G11730,
OBART01G05950, OBART11G16620, OBART12G01610, OBART02G28690, OBART01G41100, OBART01G13100, OBART01G09760, OBART07G00190, OBART02G07040, OBART03G09210, OBART10G19410, OBART07G18350, OBART07G09660, OBART03G24660, OBART12G14670, OBART06G00810, OBART04G09190, OBART07G17620, OBART04G12640, OBART04G06860, OBART05G21430, OBART01G44970, OBART02G13250, OBART11G23550, OBART04G26540,
OBART04G20710, OBART08G24030, OBART01G11650, OBART09G09110, OBART10G04390, OBART02G10350, OBART06G22820, OBART12G00900, OBART08G18950, OBART01G42590, OBART08G01700, OBART03G13570, OBART06G07870, OBART01G42100, OBART10G10500, OBART01G19510, OBART01G25160, OBART09G15170, OBART07G14920, OBART05G02730, OBART01G25660, OBART09G12220, OBART06G16670, OBART03G20550, OBART12G09160,
OBART01G01230, OBART01G32380, OBART12G01100, OBART07G10570, OBART02G03340, OBART05G15330, OBART12G00370, OBART08G05270, OBART02G16410, OBART05G10780, OBART08G10380, OBART05G13330, OBART11G01000, OBART08G19800, OBART09G13110, OBART11G04700, OBART09G16850, OBART08G02140, OBART03G25080, OBART11G14710, OBART07G07900, OBART08G07100, OBART03G17040, OBART02G26060, OBART03G20370,
OBART05G07930, OBART03G14870, OBART04G21060, OBART11G04340, OBART10G05910, OBART10G11230, OBART08G24050, OBART01G11240, OBART03G39340, OBART11G17620, OBART09G00390, OBART02G10490, OBART08G12060, OBART09G19380, OBART11G18740, OBART02G27740, OBART07G14340, OBART12G15840, OBART03G18350, OBART01G30650, OBART01G00480, OBART11G02190, OBART03G39780, OBART08G10150, OBART06G11900,
OBART03G05520, OBART11G21770, OBART08G17840, OBART01G17690, OBART11G17130, OBART11G07490, OBART11G05840, OBART09G01080, OBART06G04110, OBART10G00120, OBART04G07540, OBART02G28020, OBART06G18320, OBART09G11400, OBART03G05950, OBART04G23150, OBART01G45380, OBART03G22380, OBART09G06270, OBART03G01150, EPlOBAG00000001416, OBART07G25380, EPlOBAG00000000441, OBART02G25570, OBART09G18700,
OBART05G06430, OBART09G08400, OBART02G37920, OBART01G35140, OBART10G08220, OBART09G10160, OBART02G33220, OBART02G08310, OBART01G09800, OBART05G23030, OBART04G10300, OBART01G04690, OBART02G24250, OBART01G15190, OBART12G02350, OBART04G05270, OBART08G11560, OBART10G17910, OBART04G11850, OBART07G06770, OBART04G05230, OBART04G07310, OBART11G21260, OBART03G32530, OBART04G25630,
OBART02G19090, OBART07G24100, OBART08G00060, OBART01G19120, EPlOBAG00000000582, OBART09G19650, OBART07G12160, OBART07G14810, OBART01G34380, OBART03G12220, OBART05G00420, OBART08G13510, OBART10G17370, OBART08G16770, OBART10G10620, OBART07G21400, OBART08G13780, OBART08G01790, OBART12G06880, OBART01G45290, OBART03G21910, OBART02G38560, OBART02G20450, OBART03G37620, OBART09G15880,
OBART08G03550, OBART05G07070, OBART03G30740, OBART07G01360, OBART03G01900, OBART01G38840, OBART08G03110, OBART12G07360, OBART08G23840, OBART05G09220, OBART03G25340, OBART01G17420, OBART09G08980, OBART06G11870, OBART01G08170, OBART07G26340, OBART12G18060, OBART09G17240, OBART07G07740, OBART10G07400, OBART08G07970, OBART01G35860, OBART09G10700, OBART02G23820, OBART04G25790,
OBART12G19470, EPlOBAG00000002393, OBART07G04310, OBART01G31490, OBART12G08680, OBART03G20340, OBART05G10700, OBART10G15530, OBART04G19630, OBART04G20520, OBART04G05520, OBART02G00170, OBART09G02110, OBART02G12180, OBART01G02960, OBART08G21200, EPlOBAG00000001073, OBART07G26300, OBART09G03530, OBART11G05680, OBART11G13750, OBART12G00520, OBART05G12860, OBART01G00980, OBART01G44070,
OBART08G15470, OBART07G04460, OBART04G00130, OBART04G24850, OBART02G01740, OBART03G14420, OBART01G14300, OBART05G17920, OBART03G36110, OBART11G15560, OBART01G43380, OBART11G02110, OBART06G05560, OBART04G29040, OBART07G25020, OBART02G19560, OBART04G07360, OBART01G41620, OBART03G39210, OBART09G13240, OBART12G08010, OBART07G10510, OBART04G26020, OBART01G01350, OBART01G31180,
OBART09G16180, OBART01G14700, EPlOBAG00000000187, OBART10G04130, OBART03G37840, OBART02G30660, OBART08G05640, EPlOBAG00000001531, OBART03G19640, OBART05G19680, OBART03G24650, OBART02G20880, EPlOBAG00000001370, OBART02G29180, OBART12G03520, OBART04G16500, OBART02G29910, OBART05G26240, OBART10G06420, OBART08G01000, OBART04G02430, OBART02G02210, OBART07G19860, OBART03G27240, OBART05G11930,
OBART06G17170, EPlOBAG00000000090, OBART03G22960, OBART03G38000, OBART03G22050, OBART04G02480, OBART01G11190, OBART04G07700, OBART03G13360, OBART09G08530, OBART12G04920, OBART10G02110, OBART06G16830, OBART07G06760, OBART03G30750, OBART07G19500, OBART03G29420, OBART09G11170, OBART11G09780, OBART11G14990, OBART02G22710, OBART10G04560, OBART06G05900, OBART04G22550, OBART11G14820,
OBART03G40300, OBART11G15840, OBART08G16690, OBART09G17940, OBART02G03940, OBART05G16390, OBART09G14430, OBART11G14940, OBART05G02800, OBART02G11580, OBART11G23040, OBART08G23080, OBART12G14580, OBART03G31290, OBART11G20080, OBART02G00290, OBART03G15050, OBART03G40710, OBART06G08500, OBART05G01270, EPlOBAG00000002381, OBART12G02090, OBART07G23640, OBART10G15520, OBART01G41660,
OBART04G17300, OBART05G22280, OBART01G41440, OBART01G24830, OBART03G34490, OBART06G09970, OBART05G03040, EPlOBAG00000002753, OBART05G23100, OBART11G03460, OBART03G20600, OBART08G15940, EPlOBAG00000001133, OBART11G10810, EPlOBAG00000001967, OBART02G05380, OBART03G40600, OBART01G18870, OBART01G19940, OBART03G09130, OBART01G08620, OBART04G11210, OBART03G41870, OBART05G25610, OBART05G02080,
OBART03G12020, OBART02G09020, OBART06G19810, OBART11G21350, OBART04G03600, OBART03G36510, OBART08G08990, EPlOBAG00000000230, OBART02G22440, OBART02G04760, OBART07G20020, OBART02G32430, OBART05G16440, OBART11G04430, OBART01G43510, OBART03G34530, OBART01G15400, OBART04G11320, OBART10G02140, OBART01G07770, OBART12G15330, OBART01G23620, OBART07G24520, OBART11G10930, OBART01G43720,
OBART04G28260, OBART05G19230, OBART07G11390, OBART11G08210, OBART12G04110, OBART05G17320, OBART08G07000, OBART06G22230, OBART02G26570, OBART04G01260, OBART12G04420, OBART01G25280, OBART02G02410, OBART02G11530, OBART02G24440, OBART04G21150, OBART03G22620, OBART12G08370, OBART05G08170, OBART05G22470, OBART03G06350, OBART08G00650, OBART01G06040, OBART08G13060, OBART06G02570,
OBART10G19450, OBART04G25840, OBART02G09250, OBART12G03720, OBART07G25140, OBART03G09930, OBART03G10800, OBART02G24040, OBART01G43050, OBART02G14030, OBART09G03960, OBART11G05210, OBART08G20760, OBART11G14150, OBART11G02270, OBART11G11220, OBART08G18630, OBART06G09720, OBART01G15760, OBART06G26260, OBART08G21340, OBART03G26120, OBART02G20640, OBART03G22820, OBART06G26250,
OBART03G34910, OBART03G12960, OBART07G21060, OBART12G13370, OBART02G31160, OBART03G29650, OBART03G06210, OBART02G18430, OBART02G31280, OBART02G21510, OBART06G08200, OBART07G15210, OBART02G14160, OBART02G20010, OBART02G03310, OBART01G28740, OBART03G25460, OBART03G17400, OBART08G06100, OBART11G19170, OBART12G19620, OBART03G38850, OBART03G29090, OBART03G35160, OBART05G11860,
OBART02G28080, OBART01G31880, OBART12G09610, OBART06G11260, OBART09G15280, OBART02G00510, OBART09G03210, OBART03G06240, OBART01G42420, OBART04G22600, OBART01G31270, OBART03G35140, OBART01G00320, OBART08G16160, OBART02G32120, OBART09G08290, OBART01G43140, OBART01G18430, OBART01G22070, OBART05G09370, OBART04G22050, OBART05G01550, OBART02G09900, OBART03G26150, OBART03G03030,
OBART02G33990, OBART02G04500, OBART08G13270, OBART11G03670, OBART01G25580, OBART12G08570, OBART03G21840, OBART08G08260, OBART09G16900, EPlOBAG00000000426, OBART04G24440, OBART11G09610, OBART07G11320, OBART05G08980, OBART06G20800, OBART02G32070, OBART08G06740, OBART02G37620, OBART06G12710, OBART08G18440, OBART09G20380, OBART09G05550, OBART01G39730, OBART10G09350, OBART10G08390,
OBART04G30590, OBART12G02300, OBART06G22100, OBART03G18180, OBART09G15100, EPlOBAG00000000119, OBART11G01160, OBART11G03710, OBART01G06750, EPlOBAG00000000163, OBART10G19890, OBART07G09640, OBART03G00180, OBART02G37970, OBART01G16590, OBART04G06150, OBART01G24210, OBART04G15120, EPlOBAG00000000789, OBART03G00390, OBART11G14190, OBART10G13260, OBART01G41330, OBART09G00110, OBART04G04080,
OBART11G02800, OBART02G38460, OBART04G29820, OBART09G17550, OBART02G31040, OBART01G40940, OBART11G03780, OBART06G22890, OBART07G08090, OBART05G23630, OBART12G09200, OBART12G08360, OBART03G37920, OBART02G04290, OBART05G14770, OBART03G25670, OBART07G23520, OBART07G05380, OBART06G20580, OBART09G16630, OBART07G10560, OBART10G01980, OBART03G22850, OBART01G37260, OBART08G05870,
OBART09G14590, OBART04G11630, OBART04G13010, OBART08G16820, OBART02G36060, OBART09G02240, OBART07G00590, OBART04G10210, EPlOBAG00000002343, OBART04G15630, OBART10G01160, OBART03G29670, OBART10G02270, OBART06G23680, OBART06G09340, OBART05G24930, OBART09G00930, OBART10G14580, OBART09G08430, OBART02G26470, OBART10G11500, OBART10G08870, OBART07G05370, OBART08G11330, OBART02G07260,
OBART02G23770, OBART08G00020, OBART03G37220, OBART03G15420, OBART09G20320, OBART12G16380, OBART01G08060, OBART05G01650, OBART05G03050, OBART12G13600, OBART12G14360, OBART08G07630, OBART07G02710, OBART03G25260, OBART03G39590, OBART03G01410, OBART06G12830, OBART07G23940, OBART02G04710, OBART07G23980, OBART03G22750, OBART10G04810, OBART04G17290, OBART12G19760, EPlOBAG00000000189,
OBART02G16380, OBART07G08620, OBART07G27450, OBART01G20280, OBART11G02360, OBART01G18830, OBART01G39450, OBART02G00980, OBART01G39850, OBART01G27500, OBART10G17240, OBART02G00270, OBART06G24710, OBART05G22120, OBART06G23700, OBART02G06700, OBART01G02680, OBART06G06180, OBART03G27980, OBART08G24070, OBART12G10810, OBART09G05730, OBART03G16030, OBART08G09300, OBART03G11180,
OBART01G45040, OBART10G05200, OBART09G00630, OBART09G17440, OBART07G19660, OBART02G04470, OBART05G12150, OBART05G10600, OBART07G06630, OBART02G22430, OBART05G15120, OBART08G12860, OBART12G15790, OBART02G03110, OBART09G05390, OBART08G05960, OBART06G11620, OBART02G14530, OBART03G25520, OBART02G20910, OBART02G02720, OBART05G19350, OBART05G00050, OBART05G26540, OBART04G27690,
OBART05G09860, OBART09G13520, OBART06G16160, OBART03G18960, OBART09G10860, OBART12G12140, OBART06G14200, OBART02G38220, OBART08G23380, OBART02G08650, OBART03G38730, OBART03G17580, OBART03G04890, OBART06G19700, OBART04G05480, OBART02G00340, EPlOBAG00000002603, OBART01G25850, OBART06G10800, OBART01G08640, OBART02G28970, OBART09G02220, OBART04G25200, OBART06G09960, OBART09G12870,
OBART01G38060, OBART03G13020, OBART08G00360, OBART06G10950, OBART12G02580, OBART07G20870, OBART01G16120, OBART04G30600, OBART12G18440, OBART01G14520, OBART10G03190, OBART06G23520, OBART04G28390, OBART08G10040, OBART06G08590, OBART03G41690, OBART03G25220, OBART03G19190, OBART05G28050, OBART09G00780, OBART08G09230, OBART02G27020, OBART12G02340, OBART12G03320, OBART01G24860,
OBART04G02540, OBART06G16440, OBART02G17950, OBART03G09830, OBART11G00640, OBART08G05110, OBART08G02180, OBART01G21700, OBART06G19670, OBART02G06360, OBART11G17530, OBART03G12510, OBART02G27810, OBART10G09920, OBART05G02680, OBART03G00200, EPlOBAG00000000095, OBART04G26810, OBART02G38520, OBART08G02420, OBART10G00490, OBART01G31780, OBART03G28360, OBART06G15100, OBART06G08400,
OBART02G20890, OBART04G25670, OBART10G07320, OBART03G14100, OBART05G04540, OBART01G40270, OBART03G23060, OBART01G35520, OBART12G00740, OBART10G14560, OBART10G05780, OBART12G16650, OBART09G16150, OBART02G10050, OBART08G03790, OBART08G21070, OBART02G36680, OBART11G00260, OBART10G01210, OBART01G33540, OBART07G16250, OBART11G20830, OBART01G32840, OBART07G14770, OBART04G03630,
EPlOBAG00000001140, OBART08G21470, OBART03G36720, OBART11G14540, OBART05G08410, OBART11G09580, OBART02G25680, OBART01G21200, OBART11G22600, OBART03G24570, OBART03G20260, OBART01G38870, OBART10G04680, OBART10G04050, OBART01G42410, OBART02G02200, OBART08G23770, OBART12G02930, OBART03G02370, OBART02G36090, OBART05G07920, OBART01G03160, OBART07G16650, OBART05G18890, OBART06G11530,
OBART04G00180, OBART09G19010, OBART08G07240, OBART01G22550, OBART07G22070, OBART06G19950, OBART09G04130, OBART04G04440, OBART04G11090, EPlOBAG00000001928, OBART01G08320, OBART08G15590, OBART03G34680, OBART02G30320, OBART11G13540, OBART03G31440, OBART02G28070, OBART09G14760, OBART02G20920, OBART04G27910, OBART05G09320, OBART09G07590, OBART04G12650, OBART05G27010, OBART12G11010,
OBART11G11530, OBART01G11330, OBART09G06940, OBART10G15620, OBART04G04070, OBART11G19600, OBART04G24580, OBART01G10660, OBART09G08000, OBART06G13550, OBART06G07750, OBART09G05020, OBART03G34310, OBART09G11610, OBART05G06920, OBART11G04180, OBART02G06230, OBART03G11400, OBART09G12940, OBART11G21690, OBART01G43470, OBART03G14820, OBART01G11230, OBART04G15980, OBART07G04850,
OBART10G08950, OBART02G19740, OBART04G09920, OBART06G21680, OBART01G31120, OBART03G24440, OBART08G14070, OBART07G23420, OBART02G07470, OBART01G23330, OBART01G10020, OBART11G02650, OBART03G28670, OBART03G28690, OBART05G15890, OBART02G23300, OBART02G38370, OBART01G43630, OBART01G00970, OBART01G28290, OBART07G25170, OBART09G04500, OBART02G37760, OBART09G00430, OBART01G09160,
EPlOBAG00000002653, OBART08G18290, OBART06G00510, OBART04G24090, OBART03G37790, OBART11G04510, OBART09G07410, OBART04G27520, OBART01G34440, OBART09G11230, OBART03G13580, OBART01G35880, OBART04G18300, OBART04G19500, OBART01G27830, OBART12G14080, OBART12G13080, OBART10G08440, OBART09G15740, OBART02G28660, OBART08G15640, OBART11G13220, OBART01G12360, OBART11G21320, OBART08G21660,
OBART09G20030, OBART11G01660, OBART09G08680, OBART02G02710, OBART04G23500, OBART06G12980, OBART01G13800, OBART01G38860, OBART02G03050, OBART08G03170, OBART03G38520, OBART01G41510, OBART01G41950, OBART05G15160, OBART07G09270, OBART05G00690, OBART05G26450, OBART01G09670, OBART10G14630, OBART06G28080, OBART08G09970, OBART12G03660, OBART09G11440, OBART04G24410, OBART12G12830,
OBART02G07050, OBART11G20120, OBART12G06700, OBART04G25800, OBART01G16310, OBART02G35800, OBART06G15510, OBART05G00840, OBART03G04020, OBART07G16780, OBART07G16330, OBART08G20120, OBART03G10570, OBART12G05850, OBART10G00050, OBART05G14130, OBART02G08190, OBART05G13820, OBART03G04140, OBART01G12620, OBART01G36660, OBART03G25420, OBART03G17390, OBART06G21990, OBART02G12890,
OBART08G20150, OBART02G09070, OBART03G31470, OBART11G18080, OBART01G01160, OBART07G01210, OBART12G05630, OBART08G23330, OBART05G22500, OBART02G28100, OBART08G01250, OBART09G09120, OBART05G05070, OBART11G08120, OBART05G00380, OBART08G05730, OBART10G09270, OBART05G19060, OBART06G23780, OBART06G11140, OBART08G19940, OBART05G00540, OBART07G05110, OBART01G41060, OBART06G22590,
OBART03G08290, OBART07G02440, OBART03G31480, OBART12G16720, OBART03G12090, OBART02G05780, OBART03G00740, OBART08G16120, OBART03G19180, OBART05G26090, EPlOBAG00000000672, OBART05G19250, OBART05G17110, OBART09G06750, OBART06G07820, OBART09G07760, OBART11G00110, OBART04G16650, OBART04G12090, OBART08G04650, OBART02G18000, OBART07G13430, OBART12G00510, OBART01G20290, OBART02G00110,
OBART11G18270, OBART12G06030, OBART11G17610, OBART03G31680, OBART06G16970, OBART08G09910, OBART12G13720, OBART10G12300, OBART04G15020, OBART06G18580, OBART09G17080, OBART07G06250, OBART01G06210, OBART03G01470, OBART12G08530, EPlOBAG00000000383, OBART04G05340, OBART01G06010, OBART05G13210, OBART02G22790, OBART03G30230, OBART11G16200, OBART01G21120, OBART03G14300, OBART08G10760,
OBART01G07460, OBART06G11160, OBART01G17910, OBART11G00460, OBART11G20760, OBART01G41220, OBART08G09520, OBART01G02530, OBART08G17490, OBART02G05910, EPlOBAG00000002806, OBART01G41300, OBART05G16990, OBART12G13880, OBART05G06550, OBART01G37520, OBART10G15890, OBART05G13640, OBART03G15690, OBART08G19970, OBART07G14320, OBART02G01820, OBART08G05820, OBART03G06120, OBART03G21310,
OBART02G16860, OBART05G10640, OBART02G28170, OBART05G01070, OBART05G08490, OBART01G30490, OBART03G28270, OBART02G33330, OBART05G06820, OBART04G14420, OBART05G22380, OBART05G07640, OBART03G14960, EPlOBAG00000000932, OBART05G12670, OBART03G26520, OBART10G09640, OBART01G31970, OBART09G20260, OBART02G13000, OBART02G01460, OBART10G17270, OBART09G07110, OBART07G26790, OBART03G12430,
OBART05G19670, OBART01G12380, OBART07G22100, OBART09G07460, OBART12G06580, EPlOBAG00000001009, OBART10G14240, OBART03G16270, OBART08G20010, OBART08G14870, OBART05G04510, OBART03G37460, OBART09G09080, OBART05G27930, OBART06G14960, OBART09G06340, OBART05G11240, OBART02G20060, OBART11G07950, EPlOBAG00000001109, OBART10G16080, OBART01G23500, OBART04G23840, OBART01G27320, OBART01G36840,
OBART07G04240, OBART09G06240, EPlOBAG00000000446, OBART02G33030, OBART03G21870, OBART03G22780, EPlOBAG00000000653, OBART01G22920, OBART07G02790, OBART11G23200, OBART10G19610, OBART01G36010, OBART11G16050, OBART12G11250, OBART01G31450, OBART08G21870, OBART03G38560, OBART06G01630, OBART11G23630, OBART04G30050, OBART08G11370, OBART06G07250, OBART05G02580, OBART09G13280, OBART02G32870,
OBART08G06400, OBART06G24380, OBART12G06430, OBART08G00030, OBART01G19090, OBART03G10410, OBART02G28280, OBART09G04480, OBART11G05000, OBART10G03920, OBART06G03260, OBART01G04980, OBART03G34030, OBART06G02750, OBART01G34790, EPlOBAG00000000438, OBART04G28290, OBART07G18430, OBART06G14060, OBART01G22750, OBART02G32380, OBART07G17210, OBART01G39990, OBART03G27380, OBART02G12960,
OBART12G18660, OBART03G29430, OBART04G19860, OBART03G04030, EPlOBAG00000002435, OBART07G16950, OBART06G22480, OBART04G23990, OBART10G09500, OBART10G05090, OBART04G30110, OBART03G06170, OBART06G25360, OBART04G14080, OBART11G14700, OBART09G15630, OBART04G09200, OBART02G36540, OBART12G03070, OBART08G02590, OBART01G29340, EPlOBAG00000000183, OBART01G26100, OBART07G02160, EPlOBAG00000000185
